Solute transport > primary active transport > V-type ATPase complex > peripheral V1 subcomplex > subunit B
Hordeum vulgare, MapMan bin assignment (PLAZA 5.0)

Identifier: 24.1.1.2.2
Parent bin: Solute transport > primary active transport > V-type ATPase complex > peripheral V1 subcomplex

Genes assigned to this bin (3):
- Horvu_MOREX_3H01G398200
- Horvu_MOREX_6H01G261000
- Horvu_MOREX_7H01G507500
